Organism: Phytohabitans flavus NBRC 107702, genome GCF_011764545.1 (Actinomycetota); 2 of 25 orthologous groups of one pathway present.

- TssI, Type VI secretion system spike component VgrG/TssI (COG3501): Pflav_RS13300 (WP_173036456.1, 547 aa)
- PAAR, Type VI secretion system tip component, contains N-terminal Pro-Ala-Ala-Arg (PAAR) domain (COG4104): Pflav_RS13295 (WP_173036455.1, 132 aa)
Not found in this genome: TssA (COG3515), TssB (COG3516), TssC (COG3517), TssD (COG3157), TssE (COG3518), TssF (COG3519), TssG (COG3520), TssJ (COG3521), TssK (COG3522), TssL (COG3455), TssM (COG3523), TssN (COG6047), TssO (COG6048), Fha1 (COG3456), TagF (COG3913), TagJ (COG4455), TagO (COG6040), Tai4 (COG6045), Tsi6 (COG6042), Tsi6 (COG6043), TsiV (COG6046), Tae4 (COG6044), VasL (COG6041)

Pathway or system: Type VI secretion system.
